Protein biosynthesis > translation elongation > eEF2 mRNA-translocation factor activity > regulatory eEF2 diphthamide-modification > diphthine methyl ester synthase (DPH5)
Allium sativum, MapMan bin assignment (PLAZA 5.0)

Identifier: 17.5.2.2.5
Parent bin: Protein biosynthesis > translation elongation > eEF2 mRNA-translocation factor activity > regulatory eEF2 diphthamide-modification

Genes assigned to this bin (2):
- Asa1G00735
- Asa1G00740
